Polyketide sugar unit biosynthesis in Neosartorya fischeri (strain ATCC 1020 / DSM 3700 / FGSC A1164 / NRRL 181)
Subsystem of Path2Models BMID000000141282, a genome-scale metabolic model of Neosartorya fischeri (strain ATCC 1020 / DSM 3700 / FGSC A1164 / NRRL 181). It holds 1 reaction and 1 gene.
The model assigns no subsystems; reactions are grouped by the KEGG pathway of their KEGG reaction, so a group may be only a fragment of its pathway. Arrows are two-way because the pipeline did not curate directions.

1. dTDPglucose 4,6-hydro-lyase, EC 4.2.1.46
   H2O + dTDP-4-dehydro-6-deoxy-alpha-D-glucose ⇌ dTDP-alpha-D-glucose  (intracellular)
   Genes: NFIA_106790